# Lipid metabolism > phytosterol biosynthesis > phytosterol glycosylation

Organism: Salvia bowleyana
Source: MapMan bin assignment (PLAZA 5.0)

Lipid metabolism > phytosterol biosynthesis > phytosterol glycosylation > UDP-glucose:sterol glucosyltransferase (7):
SalBow2G3184 SalBow3G4149 SalBow4G2375 SalBow6G6447 SalBow6G7204 SalBow7G1553 SalBow7G2140

Identifier: 5.5.3
Parent bin: Lipid metabolism > phytosterol biosynthesis
Child terms with annotated genes: Lipid metabolism > phytosterol biosynthesis > phytosterol glycosylation > UDP-glucose:sterol glucosyltransferase (7)
